GMP biosynthesis in Raineyella fluvialis

Class: Purine metabolism. Proteins placed by automatic annotation (unreviewed entries).

Sub-pathway: GMP from XMP (L-Gln route)
Step 1 of 1: GMP synthase (glutamine-hydrolyzing) (EC 6.3.5.2). Genes: guaA (Rai3103_01270, A0A5Q2F7U9)
  XMP + L-glutamine + ATP + H2O = GMP + L-glutamate + AMP + diphosphate + 2 H(+) [RHEA:11680]
